phenylalanine biosynthesis I

Organism: Listeria monocytogenes 10403S
Source: 10403s_RastCyc 1.0.2.1
This pathway was predicted computationally in this organism.

Steps:
1. chorismate => prephenate (EC 5.4.99.5; CHORISMATEMUT-RXN)
   enzyme: Chorismate mutase II (EC 5.4.99.5), encoded by LMRG_01073
   enzyme: FIG133676: Chorismate mutase I (EC 5.4.99.5) / 2-keto-3-deoxy-D-arabino-heptulosonate-7-phosphate synthase I beta (EC 2.5.1.54), encoded by LMRG_01367
2. H+ + prephenate => 2-oxo-3-phenylpropanoate + H2O + CO2 (EC 4.2.1.51; PREPHENATEDEHYDRAT-RXN)
   enzyme: Prephenate dehydratase (EC 4.2.1.51), encoded by LMRG_01434
3. 2-oxo-3-phenylpropanoate + L-glutamate => L-phenylalanine + 2-oxoglutarate (EC 2.6.1.57; PHEAMINOTRANS-RXN)
   enzyme: FIG001532: Biosynthetic Aromatic amino acid aminotransferase beta (EC 2.6.1.57) @ Histidinol-phosphate aminotransferase (EC 2.6.1.9), encoded by LMRG_01072

Genes (4): LMRG_01073, LMRG_01367, LMRG_01434, LMRG_01072

Identifier: PHESYN
Pathway class: L-phenylalanine Biosynthesis
Part of: superpathway of phenylalanine, tyrosine, and tryptophan biosynthesis; superpathway of phenylalanine biosynthesis
Linked pathways: L-phenylalanine -> phenylethanol biosynthesis; prephenate -> tyrosine biosynthesis I; chorismate -> chorismate biosynthesis I
Key reactions: PHEAMINOTRANS-RXN
Evidence: computational
